# Lysine degradation - Corynebacterium pseudopelargi
KEGG pathway cpso00310
Organism: Corynebacterium pseudopelargi (Prokaryotes > Bacteria > Actinomycetota > Corynebacterium)
Derived from the reference map by orthology, which does not show that the pathway is active here.
Class: Metabolism > Amino acid metabolism

Reactions:
- 5-Aminopentanoate <=> 5-Oxopentanoate. 5-Aminopentanoate + 2-Oxoglutarate <=> 5-Oxopentanoate + L-Glutamate (R02274, EC 2.6.1.48). Catalysed by 4-aminobutyrate aminotransferase / (S)-3-amino-2-methylpropionate transaminase / 5-aminovalerate transaminase: puuE (CPPEL_03240).
- 5-Oxopentanoate <=> Glutarate. 5-Oxopentanoate + NAD+ + H2O <=> Glutarate + NADH + H+ (R02401, EC 1.2.1.20). Catalysed by succinate-semialdehyde dehydrogenase / glutarate-semialdehyde dehydrogenase: gabD1 (CPPEL_03690), gabD2 (CPPEL_07925).
- Enzyme N6-(dihydrolipoyl)lysine => Enzyme N6-(lipoyl)lysine. Enzyme N6-(dihydrolipoyl)lysine + NAD+ <=> Enzyme N6-(lipoyl)lysine + NADH + H+ (R07618, EC 1.8.1.4). Catalysed by dihydrolipoyl dehydrogenase: lpd (CPPEL_10255).

Compounds on the reference map, across all species:
Acetyl-CoA; 2-Oxoglutarate; Glycine; Succinate; L-Lysine; Thiamin diphosphate; Butanoyl-CoA; Acetoacetate; 2-Oxoadipate; Acetoacetyl-CoA; L-Pipecolate; 5-Aminopentanoate; N6-(L-1,3-Dicarboxypropyl)-L-lysine; (S)-2,3,4,5-Tetrahydropyridine-2-carboxylate; Carnitine; Glutarate; Glutaryl-CoA; D-Lysine; Crotonoyl-CoA; L-2-Aminoadipate; 5-Aminopentanamide; (R)-2-Hydroxyglutarate; (3S)-3,6-Diaminohexanoate; (S)-3-Hydroxybutanoyl-CoA; 4-Trimethylammoniobutanal; 4-Trimethylammoniobutanoate; (3S,5S)-3,5-Diaminohexanoate; Procollagen 5-hydroxy-L-lysine; (3S)-3-Hydroxy-N6,N6,N6-trimethyl-L-lysine; Cadaverine; Protein lysine; N6-Acetyl-L-lysine; 5-Acetamidopentanoate; (S)-2-Hydroxyglutarate; 6-Amino-2-oxohexanoate; 5-Oxopentanoate; 5-Phosphooxy-L-lysine; (S)-5-Amino-3-oxohexanoic acid; N6,N6,N6-Trimethyl-L-lysine; D-Lysopine; L-2-Aminoadipate 6-semialdehyde; Delta1-Piperideine-2-carboxylate; 5-(D-Galactosyloxy)-L-lysine-procollagen; (2R,5S)-2,5-Diaminohexanoate; L-3-Aminobutyryl-CoA; Protein N6-methyl-L-lysine; Protein N6,N6-dimethyl-L-lysine; Protein N6,N6,N6-trimethyl-L-lysine; 6-Acetamido-2-oxohexanoate; 2-Amino-5-oxohexanoate; [Dihydrolipoyllysine-residue succinyltransferase] S-glutaryldihydrolipoyllysine; 5-Aminopentanal; Enzyme N6-(lipoyl)lysine; Enzyme N6-(dihydrolipoyl)lysine; L-Hydroxylysine; 4-Carboxy-1-hydroxybutyryl-ThPP

Related pathways:
- Citrate cycle (TCA cycle); Lysine biosynthesis; Biotin metabolism
